L-tryptophan degradation via kynurenine pathway in Falsigemmobacter faecalis

Class: Amino-acid degradation. Proteins placed by automatic annotation (unreviewed entries).

Sub-pathway: L-kynurenine from L-tryptophan
Step 1 of 2: tryptophan 2,3-dioxygenase (EC 1.13.11.11). Genes: kynA (EG244_12750, A0A3P3DH20)
  L-tryptophan + O2 = N-formyl-L-kynurenine [RHEA:24536]
